A KEGG organism pathway
Organism: Bacteroides cellulosilyticus (Prokaryotes > Bacteria > Bacteroidota > Bacteroides)
Projected from a reference pathway through KEGG orthologs, so not all of it need apply to this organism.

[Reaction sequence 1]
1) D-Fructose 6-phosphate <=> D-Mannose 6-phosphate. D-Mannose 6-phosphate <=> D-Fructose 6-phosphate (R00772, EC 5.3.1.8). Catalysed by mannose-6-phosphate isomerase: gmuF (BcellWH2_00916).
2) D-Mannose 6-phosphate <=> D-Mannose 1-phosphate (R01818, EC 5.4.2.8). Catalysed by phosphomannomutase: algC (BcellWH2_01693).
3) D-Mannose 1-phosphate => GDP-mannose. GTP + D-Mannose 1-phosphate <=> Diphosphate + GDP-mannose (R00885, EC 2.7.7.13). Catalysed by mannose-1-phosphate guanylyltransferase: rfbM_1 (BcellWH2_00185), rfbM_2 (BcellWH2_03304).

[Reaction sequence 2]
1) GDP-mannose => GDP-4-dehydro-6-deoxy-D-mannose. GDP-mannose <=> GDP-4-dehydro-6-deoxy-D-mannose + H2O (R00888, EC 4.2.1.47). Catalysed by GDPmannose 4,6-dehydratase: gmd_1 (BcellWH2_00675), gmd_2 (BcellWH2_00974).
2) GDP-4-dehydro-6-deoxy-D-mannose => GDP-L-fucose. GDP-L-fucose + NADP+ <=> GDP-4-dehydro-6-deoxy-D-mannose + NADPH + H+ (R05692, EC 1.1.1.271). Catalysed by GDP-L-fucose synthase: fcl (BcellWH2_00676).

[Further reactions]
* D-Fructose => D-Fructose 6-phosphate. ATP + D-Fructose <=> ADP + D-Fructose 6-phosphate (R00760, EC 2.7.1.4). Catalysed by fructokinase: ydjH_1 (BcellWH2_01335), ydjH_2 (BcellWH2_02587).
* D-Fructose 6-phosphate => D-Fructose 1,6-bisphosphate. ATP + D-Fructose 6-phosphate <=> ADP + D-Fructose 1,6-bisphosphate (R00756, EC 2.7.1.11). Catalysed by 6-phosphofructokinase 1: pfkA_1 (BcellWH2_01539); ATP-dependent phosphofructokinase / diphosphate-dependent phosphofructokinase: pfkA_2 (BcellWH2_02479).
* D-Fructose 1,6-bisphosphate => D-Fructose 6-phosphate. D-Fructose 1,6-bisphosphate + H2O <=> D-Fructose 6-phosphate + Orthophosphate (R00762, EC 3.1.3.11). Catalysed by fructose-1,6-bisphosphatase III: fbp (BcellWH2_00680).
* D-Fructose 6-phosphate <=> D-Fructose 1,6-bisphosphate. Diphosphate + D-Fructose 6-phosphate <=> Orthophosphate + D-Fructose 1,6-bisphosphate (R00764, EC 2.7.1.90). Catalysed by diphosphate-dependent phosphofructokinase: pfp (BcellWH2_01002); ATP-dependent phosphofructokinase / diphosphate-dependent phosphofructokinase: pfkA_2.
* D-Fructose 1,6-bisphosphate <=> D-Glyceraldehyde 3-phosphate. D-Fructose 1,6-bisphosphate <=> Glycerone phosphate + D-Glyceraldehyde 3-phosphate (R01068, EC 4.1.2.13). Catalysed by fructose-bisphosphate aldolase, class II: fda (BcellWH2_04390); fructose-bisphosphate aldolase, class I: fbaB (BcellWH2_04749).
* D-Glyceraldehyde 3-phosphate <=> Glycerone phosphate (R01015, EC 5.3.1.1). Catalysed by triosephosphate isomerase (TIM): tpiA (BcellWH2_01760).
* D-Fructose 1-phosphate <=> Glycerone phosphate + D-Glyceraldehyde (R02568, EC 4.1.2.13). Catalysed by fructose-bisphosphate aldolase, class II: fda; fructose-bisphosphate aldolase, class I: fbaB.
* 1,4-beta-D-Mannan => D-Mannose. 1,4-beta-D-Mannan + (n-1) H2O <=> n D-Mannose (R01332, EC 3.2.1.78). Catalysed by mannan endo-1,4-beta-mannosidase: manA_1 (BcellWH2_02024), manA_2 (BcellWH2_02025), manA_3 (BcellWH2_03040); mannan endo-1,4-beta-mannosidase: BcellWH2_02031.
* Fructan => D-Fructose. Fructan(n+1) + H2O <=> D-Fructose + Fructan(n) (R00879, EC 3.2.1.80). Catalysed by fructan beta-fructosidase: sacC (BcellWH2_01338).
* L-Rhamnose <=> L-Rhamnulose (R02437, EC 5.3.1.14). Catalysed by L-rhamnose isomerase: rhaA (BcellWH2_02086).
* L-Rhamnulose => L-Rhamnulose 1-phosphate. ATP + L-Rhamnulose <=> ADP + L-Rhamnulose 1-phosphate (R03014, EC 2.7.1.5). Catalysed by rhamnulokinase: rhaB_1 (BcellWH2_02087), rhaB_2 (BcellWH2_05280).
* L-Rhamnulose 1-phosphate => (S)-Lactaldehyde + Glycerone phosphate. L-Rhamnulose 1-phosphate <=> Glycerone phosphate + (S)-Lactaldehyde (R02263, EC 4.1.2.19). Catalysed by rhamnulose-1-phosphate aldolase: rhaD (BcellWH2_02084).
* alpha-D-Glucose <=> D-Fructose (R00878, EC 5.3.1.5). Catalysed by xylose isomerase: xylA_2 (BcellWH2_05485).
* L-Fucose <=> L-Fuculose (R03163, EC 5.3.1.25, 5.3.1.3). Catalysed by L-fucose/D-arabinose isomerase: fucI_1 (BcellWH2_03053), fucI_2 (BcellWH2_05278).
* D-Allose 6-phosphate <=> D-Allulose 6-phosphate (R09030, EC 5.3.1.6). Catalysed by ribose 5-phosphate isomerase B: rpiB (BcellWH2_00938).

[Other genes on the map]
* BcellWH2_02275: L-fucose mutarotase [K29028; EC 5.1.3.29]
* BcellWH2_03021: L-fucose mutarotase [K29028; EC 5.1.3.29]
* BcellWH2_05281: L-fucose mutarotase [K29028; EC 5.1.3.29]

[Compounds on the reference map, across all species]
D-Fructose 6-phosphate; D-Fructose; GDP-mannose; Glycerone phosphate; D-Glyceraldehyde 3-phosphate; D-Mannose; (S)-Lactate; L-Sorbose; alpha-D-Glucose; D-Mannose 6-phosphate; GDP-L-fucose; D-Fructose 1,6-bisphosphate; Mannitol; (S)-Lactaldehyde; Mannan; L-Rhamnose; D-Glyceraldehyde; D-Mannose 1-phosphate; D-Mannitol 1-phosphate; beta-D-Fructose 2,6-bisphosphate; D-Sorbitol; L-Rhamnulose; GDP-D-mannuronate; L-Fucose; D-Fructose 1-phosphate; Sorbitol 6-phosphate; L-Fuculose 1-phosphate; L-Rhamnulose 1-phosphate; GDP-4-dehydro-6-deoxy-D-mannose; Fructan; D-Allose; L-Fuconate; L-Fuculose; (Alginate)n; L-Rhamnonate; L-Rhamnofuranose; 1,4-beta-D-Mannan; Sorbose 1-phosphate; D-Allose 6-phosphate; GDP-6-deoxy-D-talose; L-Fucose 1-phosphate; L-Rhamnono-1,4-lactone; GDP-6-deoxy-D-mannose; beta-D-Fructose 2-phosphate; 2-Dehydro-3-deoxy-L-fuconate; 2-Dehydro-3-deoxy-L-rhamnonate; (beta-D-Mannuronate)n; Oligouronide with 4-deoxy-alpha-L-erythro-hex-4-enopyranuronosyl group; ADP-mannose; 2-(alpha-D-Mannosyl)-3-phosphoglycerate; 2-O-(alpha-D-Mannosyl)-D-glycerate; L-Fucono-1,5-lactone; D-Allulose 6-phosphate; 2,4-Diketo-3-deoxy-L-fuconate; beta-L-Fucopyranose

Name of this pathway: Fructose and mannose metabolism - Bacteroides cellulosilyticus
KEGG pathway bcel00051
Class: Metabolism > Carbohydrate metabolism

[Modules complete in this genome]
* GDP-L-Fuc biosynthesis, GDP-Man => GDP-L-Fuc (M01016)
* GDP-Man biosynthesis, Fru-6P => GDP-Man (M01000)

[Related pathways]
* Glycolysis / Gluconeogenesis; Galactose metabolism; Ascorbate and aldarate metabolism; Amino sugar and nucleotide sugar metabolism; Pyruvate metabolism
